L-isoleucine biosynthesis in Romboutsia maritimum

Class: Amino-acid biosynthesis. Proteins placed by automatic annotation (unreviewed entries).

Sub-pathway: 2-oxobutanoate from L-threonine
Step 1 of 1: threonine ammonia-lyase (EC 4.3.1.19). Genes: CHF27_005400 (A0A371IU74)
  L-threonine = 2-oxobutanoate + NH4(+) [RHEA:22108]
